One subsystem of 16bestgem Saccharina latissima FEMALE, a genome-scale metabolic model of Saccharina latissima: 3 reactions and 5 genes.

1. p-aminobenzoate:hexaprenyldiphosphate heaxaprenyltransferase
   all-trans-hexaprenyl diphosphate + 4-aminobenzoate -> 3-all trans-hexaprenyl-4-aminobenzoate + diphosphate  (cytosol)
   Genes: (S_latissima_F_contig441_11804_1) or (S_latissima_F_contig441_11803_1) or (S_latissima_F_contig230_7153_1)

2. 3-demethylubiquinol-6 3-O-methyltransferase
   S-adenosyl-L-methionine + 3-demethylubiquinol-6 -> H+ + ubiquinol-6 + S-adenosyl-L-homocysteine  (cytosol)
   Genes: S_latissima_F_contig155_3815_1

3. RXN3O-54
   2-all trans-hexaprenyl-6-methoxyhydroquinone + S-adenosyl-L-methionine -> H+ + 2-all-trans-hexaprenyl-6-methoxy-3-methyl-1,4-benzoquinol + S-adenosyl-L-homocysteine  (cytosol)
   Genes: S_latissima_F_contig1173_1374_1

Subsystem: ubiquinol-6 biosynthesis from 4-aminobenzoate (yeast)